GDP-alpha-D-mannose biosynthesis in Psychrobacter nivimaris

Class: Nucleotide-sugar biosynthesis. Proteins placed by automatic annotation (unreviewed entries).

Sub-pathway: GDP-alpha-D-mannose from alpha-D-mannose 1-phosphate (GTP route)
Step 1 of 1: mannose-1-phosphate guanylyltransferase (EC 2.7.7.13). Genes: FQV37_2848 (A0A6N7C3H0)
  alpha-D-mannose 1-phosphate + GTP + H(+) = GDP-alpha-D-mannose + diphosphate [RHEA:15229]
